microRNA family: miR-216-5p (seed AAUCUCA)
Species: Macaca mulatta
Database: TargetScanHuman 8.0
Description: Members: mml-miR-216a-5p UAAUCUCAGCUGGCAACUGUGA
Method: default predictions from seed matches in 3' UTRs; a lower score predicts stronger repression; sites lie in this species' sequence aligned to the human 3' UTR, and genes are matched by the human symbol

Cumulative weighted context++ score -0.4 or lower (13):
- NHLH2 (nescient helix-loop-helix 2)
- NGFRAP1
- BMP10 (bone morphogenetic protein 10)
- CCDC43 (coiled-coil domain containing 43)
- TPT1 (tumor protein, translationally-controlled 1)
- CLDN12 (claudin 12)
- GEMIN6 (gem nuclear organelle associated protein 6)
- CLK4 (CDC like kinase 4)
- RLTPR
- CDC26 (cell division cycle 26)
- GNB4 (G protein subunit beta 4)
- DKFZP779J2370
- PROKR2 (prokineticin receptor 2)

Score from -0.4 to -0.2 (64):
- ATG12 (autophagy related 12)
- TIPE1 (TNF alpha induced protein 8 like 1)
- PAX9 (paired box 9)
- YBX1 (Y-box binding protein 1)
- HOOK1 (hook microtubule tethering protein 1)
- ITCH (itchy E3 ubiquitin protein ligase)
- CLVS2 (clavesin 2)
- FOXD3 (forkhead box D3)
- SERBP1 (SERPINE1 mRNA binding protein 1)
- ACOX1 (acyl-CoA oxidase 1)
- AFP (alpha fetoprotein)
- NKAPD1 (NKAP domain containing 1)
- ZFP91 (ZFP91 zinc finger protein, atypical E3 ubiquitin ligase)
- SPATA2 (spermatogenesis associated 2)
- HRK (harakiri, BCL2 interacting protein)
- LPP (LIM domain containing preferred translocation partner in lipoma)
- FAM204A (family with sequence similarity 204 member A)
- RAB11A (RAB11A, member RAS oncogene family)
- C8orf58
- AQP2 (aquaporin 2)
- HLF (HLF transcription factor, PAR bZIP family member)
- GPBP1 (GC-rich promoter binding protein 1)
- DKFZP434H0512
- DRC5 (dynein regulatory complex subunit 5)
- HNF4G (hepatocyte nuclear factor 4 gamma)
- SLC16A7 (solute carrier family 16 member 7)
- JAK2 (Janus kinase 2)
- TMEM255A (transmembrane protein 255A)
- CD6 (CD6 molecule)
- BHLHB9
- CDK8 (cyclin dependent kinase 8)
- DCAF12 (DDB1 and CUL4 associated factor 12)
- TM9SF3 (transmembrane 9 superfamily member 3)
- SHOC2 (SHOC2 leucine rich repeat scaffold protein)
- HS3ST3B1 (heparan sulfate-glucosamine 3-sulfotransferase 3B1)
- GPR137C (G protein-coupled receptor 137C)
- MSL3 (MSL complex subunit 3)
- AKT1S1 (AKT1 substrate 1)
- ZC3H4 (zinc finger CCCH-type containing 4)
- CCNJ (cyclin J)
- VPS35 (VPS35 retromer complex component)
- BLOC1S5 (biogenesis of lysosomal organelles complex 1 subunit 5)
- CYFIP1 (cytoplasmic FMR1 interacting protein 1)
- CSK (C-terminal Src kinase)
- COL9A1 (collagen type IX alpha 1 chain)
- ZBTB2 (zinc finger and BTB domain containing 2)
- TMEM91 (transmembrane protein 91)
- ZNF423 (zinc finger protein 423)
- NEUROG2 (neurogenin 2)
- WDR31 (WD repeat domain 31)
- ZFYVE28 (zinc finger FYVE-type containing 28)
- C6H5orf24 (chromosome 6 C5orf24 homolog)
- DLX2 (distal-less homeobox 2)
- TAL2 (TAL bHLH transcription factor 2)
- TRAPPC14 (trafficking protein particle complex subunit 14)
- XKR4 (XK related 4)
- CAPN5 (calpain 5)
- OLIG3 (oligodendrocyte transcription factor 3)
- RP11-47I22.3
- OSTF1 (osteoclast stimulating factor 1)
- XIAP (X-linked inhibitor of apoptosis)
- BOD1L1 (biorientation of chromosomes in cell division 1 like 1)
- ZBTB4 (zinc finger and BTB domain containing 4)
- NSUN6 (NOP2/Sun RNA methyltransferase 6)

Score weaker than -0.2, or not scored (265):
ABCG8 ACACB AJUBA AMD1 ANKFY1 ANKRD52 AP5M1 APPL1 ARHGAP26 ARID1A ARL3 ARSB ATL3 ATP8B1 ATXN7L3 BAHD1 BAZ2A BBS12 BCAT1 BCL10 BCL11B BCL9 BICRAL BMPER BMPR1A
BOD1L2 BPNT2 CAAP1 CADM1 CADM2 CAMK1D CAPN6 CCNL1 CD93 CDADC1 CDH2 CDK14 CELF2 CHAF1B CHMP1B CLMN CLYBL CNOT7 CORO2A CPEB4 CSMD3 CSNK1A1 CSNK2A1 CTH CUL3
CUL4A CUX2 CXXC4 DCAF17 DCLK3 DCUN1D1 DERL2 DIO2 DPY19L1 DPYSL3 DST DUSP10 ELAVL2 EPC1 EPHA5 ERC1 EVX2 F11R FAM241A FBXO33 FBXO34 FBXO47 FDFT1 FECH FNIP2
FRK FRRS1L FZD4 FZD5 GABRA1 GATAD2B GDNF GFRA1 GINS2 GOLGA7B GPBP1L1 GPCPD1 GPR141 GPR160 GRIN2A GRIN2B GXYLT2 HDLBP HLTF HMGB1 HNRNPDL HSBP1 HTR2C HTT IDE
IGDCC3 IKZF4 IL1RAPL1 IL36RN INSIG1 ITPR2 KDM3A KDM5A KDM7A KIAA2018 KIF21B KLF12 KLHL3 KLHL6 KPNA1 KRT80 L3MBTL4 LAMC1 LIN28B LMBRD2 LMOD2 LOC704637 LRP8 LRRC4C MAGI2
MANEA MAPRE1 MAPRE2 MCC MED13 MEF2D METAP1 MEX3A MGA MICALCL MIMS1 MITF MLLT3 MMP16 MORC3 MREG MSH6 MSL2 MTARC1 MYBBP1A MYLIP N4BP2 NAA15 NAA50 NABP1
NACC1 NAV3 NCOA1 NEBL NHS NIPBL NLGN1 NLK NNT NPR3 NR5A2 NTNG1 OLIG2 PAK2 PARD3B PARP8 PCLAF PCNX PDCD6IP PDK3 PGRMC2 PHAX PIP4P2 PLAA PLXNA1
PNMA2 PNRC1 PPARGC1B PPM1H PRDM16 PRDM6 PREPL PRKCA PRKCE PRPF38B PRPF40A PSMD1 PTCHD1 PTEN PTP4A1 PTPRT PURB RAP2B RARB RBMS2 RC3H1 RELCH RERE RETREG2 RGS7BP
RIMS1 RNF138 RNF169 RP2 RPAP2 RPF2 RPS6KA3 RSBN1 SDAD1 SELENOI SF3B3 SIKE1 SIPA1L3 SLC24A4 SLC35D1 SMAD7 SMPD3 SNTG1 SNX24 SOX5 SP4 SPATS2 SPRED3 SRR SSX2IP
STEAP3 STX6 SURF2 SV2B TAF5L TAOK1 TBX18 TCERG1L TEAD1 TLR4 TMED8 TMEM131 TMEM135 TMTC1 TNFRSF11A TNRC6C TRPA1 TTC28 TTC4 TTC9 UACA UBR1 UPB1 VANGL2 VASH2
WIZ WT1 YLPM1 ZBED3 ZEB1 ZFAND6 ZFC3H1 ZFP69B ZFR ZNF207 ZNF234 ZNF292 ZNF521 ZNF638 ZNF652
